(S)-3-hydroxy-3-methylglutaryl-CoA degradation in Serendipita indica DSM 11827

Class: Metabolic intermediate metabolism. Proteins placed by automatic annotation (unreviewed entries).

Sub-pathway: acetoacetate from (S)-3-hydroxy-3-methylglutaryl-CoA
Step 1 of 1: hydroxymethylglutaryl-CoA lyase (EC 4.1.3.4). Genes: PIIN_04776 (G4THP8)
  (3S)-3-hydroxy-3-methylglutaryl-CoA = acetoacetate + acetyl-CoA [RHEA:24404]
